# Glyoxylate and dicarboxylate metabolism - Buchnera aphidicola F009 (Myzus persicae)
KEGG pathway bapf00630
Organism: Buchnera aphidicola F009 (Myzus persicae) (Prokaryotes > Bacteria > Enterobacteria > Buchnera)
Projected from a reference pathway through KEGG orthologs, so not all of it need apply to this organism.
Class: Metabolism > Carbohydrate metabolism

Reactions
Glycine => L-Serine. 5,10-Methylenetetrahydrofolate + Glycine + H2O <=> Tetrahydrofolate + L-Serine (R00945, EC 2.1.2.1). Catalysed by glycine hydroxymethyltransferase: glya (BUMPF009_CDS00308).
Glycine => Ammonia. Glycine + Tetrahydrofolate + NAD+ <=> 5,10-Methylenetetrahydrofolate + Ammonia + CO2 + NADH + H+ (R01221, EC 1.4.1.27). Catalysed by dihydrolipoyl dehydrogenase: lpda (BUMPF009_CDS00387).
